Organism: Lonicera japonica
Source: MapMan bin assignment (PLAZA 5.0)

Genes assigned to this bin (1):
- Lj2A14T44

MapMan bin: Photosynthesis > calvin cycle > phosphoglycerate kinase
Identifier: 1.2.2
Parent bin: Photosynthesis > calvin cycle
